Organism: Tarenaya hassleriana
Source: MapMan bin assignment (PLAZA 5.0)

Genes assigned to this bin (1):
- THA.LOC104826376

MapMan bin: RNA processing > RNA surveillance > exosome complex > EXO9 core complex > component MTR3/RRP41L
Identifier: 16.4.1.1.9
Parent bin: RNA processing > RNA surveillance > exosome complex > EXO9 core complex
